N-acetylmuramate degradation in Kribbella caucasensis

Class: Amino-sugar metabolism. Proteins placed by automatic annotation (unreviewed entries).

Member: N-acetylmuramic acid 6-phosphate etherase (EC 4.2.1.126). Genes: murQ (EV643_106237, A0A4R6KFL7)
  N-acetyl-D-muramate 6-phosphate + H2O = N-acetyl-D-glucosamine 6-phosphate + (R)-lactate [RHEA:26410]
